One subsystem of Path2Models BMID000000141846, a genome-scale metabolic model of Coccidioides immitis (strain RS): 11 reactions and 11 genes.
The model assigns no subsystems; reactions are grouped by the KEGG pathway of their KEGG reaction, so a group may be only a fragment of its pathway. Arrows are two-way because the pipeline did not curate directions.

1. Hydroquinone:oxygen oxidoreductase, EC 1.14.18.1
   2 H2O + 2 1,4-benzoquinone ⇌ 2 hydroquinone + dioxygen  (intracellular)
   Genes: CIMG_07314

2. ATP:FMN adenylyltransferase, EC 2.7.7.2
   H(+) + ATP + flavin mononucleotide ⇌ diphosphate(3-) + FAD  (intracellular)
   Genes: CIMG_00223

3. GTP 7,8-8,9-dihydrolase (diphosphate-forming), EC 3.5.4.25
   3 H2O + GTP ⇌ 2 H(+) + diphosphate(3-) + formate + 2,5-diamino-4-hydroxy-6-(5-phosphonatoribosylamino)pyrimidine(3-)  (intracellular)
   Genes: CIMG_05891

4. 2,5-diamino-6-(5-phospho-D-ribitylamino)pyrimidin-4(3H)-one:NAD+ 1'-oxidoreductase, EC 1.1.1.302
   H(+) + NADH(2-) + 2,5-diamino-4-hydroxy-6-(5-phosphonatoribosylamino)pyrimidine(3-) ⇌ 2,5-diamino-6-(1-D-ribitylamino)pyrimidin-4(3H)-one 5'-phosphate + NAD(+)  (intracellular)
   Genes: CIMG_08518

5. 2,5-diamino-6-(5-phospho-D-ribitylamino)pyrimidin-4(3H)-one:NADP+ 1'-oxidoreductase, EC 1.1.1.302
   H(+) + NADPH + 2,5-diamino-4-hydroxy-6-(5-phosphonatoribosylamino)pyrimidine(3-) ⇌ 2,5-diamino-6-(1-D-ribitylamino)pyrimidin-4(3H)-one 5'-phosphate + NADP(+)  (intracellular)
   Genes: CIMG_08518

6. D-ribulose 5-phosphate formate-lyase (L-3,4-dihydroxybutan-2-one 4-phosphate-forming), EC 4.1.99.12
   H(+) + 1-deoxy-L-glycero-tetrulose 4-phosphate + formate ⇌ D-ribulose 5-phosphate(2-)  (intracellular)
   Genes: CIMG_01670

7. riboflavin-5-phosphate phosphohydrolase (acid optimum), EC 3.1.3.-, 3.1.3.2
   H2O + flavin mononucleotide ⇌ riboflavin + phosphate  (intracellular)
   Genes: CIMG_02629 or CIMG_03046 or CIMG_06394

8. ATP:riboflavin 5'-phosphotransferase, EC 2.7.1.26
   H(+) + flavin mononucleotide + ADP ⇌ riboflavin + ATP  (intracellular)
   Genes: CIMG_01012

9. 6,7-Dimethyl-8-(1-D-ribityl)lumazine:6,7-dimethyl-8-(1-D-ribityl)lumazine 2,3-butanediyltransferase, EC 2.5.1.9
   H(+) + riboflavin + 5-amino-6-(D-ribitylamino)uracil ⇌ H(+) + 2 6,7-dimethyl-8-(1-D-ribityl)lumazine  (intracellular)
   Genes: CIMG_03525

10. 5-amino-6-(D-ribitylamino)uracil butanedionetransferase, EC 2.5.1.78, 2.5.1.9
   H(+) + 6,7-dimethyl-8-(1-D-ribityl)lumazine + 2 H2O + phosphate ⇌ H(+) + 1-deoxy-L-glycero-tetrulose 4-phosphate + 5-amino-6-(D-ribitylamino)uracil  (intracellular)
   Genes: CIMG_07259

11. CTP:riboflavin 5'-phosphotransferase, EC 2.7.1.161
   H(+) + CDP + flavin mononucleotide ⇌ riboflavin + CTP(3-)  (intracellular)
   Genes: CIMG_01012

Genes: CIMG_01670, CIMG_07314, CIMG_00223, CIMG_02629, CIMG_03046, CIMG_06394, CIMG_01012, CIMG_05891, CIMG_07259, CIMG_03525, CIMG_08518

Subsystem: Riboflavin metabolism